Organism: Pseudarthrobacter enclensis. Proteins placed by automatic annotation (unreviewed entries).

Sub-pathway: L-threonine from L-aspartate
Step 1 of 5: aspartate kinase (EC 2.7.2.4). Genes: AS031_14790 (A0A0V8IH31)
  L-aspartate + ATP = 4-phospho-L-aspartate + ADP [RHEA:23776]
Step 2 of 5: aspartate-semialdehyde dehydrogenase (EC 1.2.1.11). Genes: AS031_02040 (A0A0V8IVN7)
  L-aspartate 4-semialdehyde + phosphate + NADP(+) = 4-phospho-L-aspartate + NADPH + H(+) [RHEA:24284]
Step 3 of 5: homoserine dehydrogenase (EC 1.1.1.3). Genes: AS031_03900 (A0A0V8IWZ7)
  L-homoserine + NAD(+) = L-aspartate 4-semialdehyde + NADH + H(+) [RHEA:15757]
  L-homoserine + NADP(+) = L-aspartate 4-semialdehyde + NADPH + H(+) [RHEA:15761]
Step 4 of 5: homoserine kinase (EC 2.7.1.39). Genes: thrB (AS031_03910, A0A0V8IWK4)
  L-homoserine + ATP = O-phospho-L-homoserine + ADP + H(+) [RHEA:13985]
Step 5 of 5: threonine synthase (EC 4.2.3.1). Genes: AS031_03905 (A0A0V8IWS7)
  O-phospho-L-homoserine + H2O = L-threonine + phosphate [RHEA:10840]

Pathway: L-threonine biosynthesis (amino-acid biosynthesis) in Pseudarthrobacter enclensis.
